Organism: Prauserella isguenensis. Proteins placed by automatic annotation (unreviewed entries).

Member: UDP-glucose--hexose-1-phosphate uridylyltransferase (EC 2.7.7.12). Genes: FHS23_001442 (A0A839S130)
  alpha-D-galactose 1-phosphate + UDP-alpha-D-glucose = alpha-D-glucose 1-phosphate + UDP-alpha-D-galactose [RHEA:13989]
Member: UDP-glucose 4-epimerase (EC 5.1.3.2). Genes: FHS23_003681 (A0A839S7L5)
  UDP-alpha-D-glucose = UDP-alpha-D-galactose [RHEA:22168]

Pathway: galactose metabolism (carbohydrate metabolism) in Prauserella isguenensis.
